L-valine biosynthesis in Halovenus carboxidivorans

Class: Amino-acid biosynthesis. Proteins placed by automatic annotation (unreviewed entries).

Sub-pathway: L-valine from pyruvate
Step 1 of 4: acetolactate synthase (EC 2.2.1.6). Genes: ilvB (GRX03_11030, A0A6B0TB55)
  2 pyruvate + H(+) = (2S)-2-acetolactate + CO2 [RHEA:25249]
Step 2 of 4: ketol-acid reductoisomerase (NADP(+)) (EC 1.1.1.86); ketol-acid reductoisomerase [NAD(P)(+)] (EC 1.1.1.383); ketol-acid reductoisomerase (NAD(+)) (EC 1.1.1.382). Genes: ilvC (GRX03_11020, A0A6B0T1N4)
  (2R)-2,3-dihydroxy-3-methylbutanoate + NADP(+) = (2S)-2-acetolactate + NADPH + H(+) [RHEA:22068]
  (2R,3R)-2,3-dihydroxy-3-methylpentanoate + NADP(+) = (S)-2-ethyl-2-hydroxy-3-oxobutanoate + NADPH + H(+) [RHEA:13493]
  (2R)-2,3-dihydroxy-3-methylbutanoate + NAD(+) = (2S)-2-acetolactate + NADH + H(+) [RHEA:30627]
Step 3 of 4: dihydroxy-acid dehydratase (EC 4.2.1.9). Genes: ilvD (GRX03_00455, A0A6B0T5A7)
  (2R)-2,3-dihydroxy-3-methylbutanoate = 3-methyl-2-oxobutanoate + H2O [RHEA:24809]
  (2R,3R)-2,3-dihydroxy-3-methylpentanoate = (S)-3-methyl-2-oxopentanoate + H2O [RHEA:27694]
Step 4 of 4: branched-chain-amino-acid transaminase (EC 2.6.1.42). Genes: ilvE (GRX03_08230, A0A6B0TEF7)
  L-isoleucine + 2-oxoglutarate = (S)-3-methyl-2-oxopentanoate + L-glutamate [RHEA:24801]
  L-leucine + 2-oxoglutarate = 4-methyl-2-oxopentanoate + L-glutamate [RHEA:18321]
  L-valine + 2-oxoglutarate = 3-methyl-2-oxobutanoate + L-glutamate [RHEA:24813]

Not placed at a step:
Other members. Genes: ilvN (GRX03_11025, A0A6B0TG17)
